Fatty acid beta-oxidation in Panacibacter ginsenosidivorans

Class: Lipid metabolism. Proteins placed by automatic annotation (unreviewed entries).

Member: 3-hydroxyacyl-CoA dehydrogenase (EC 1.1.1.35). Genes: FRZ67_03580 (A0A5B8V5R9)
  a (3S)-3-hydroxyacyl-CoA + NAD(+) = a 3-oxoacyl-CoA + NADH + H(+) [RHEA:22432]
